One subsystem of 244447 (GEMsforTrophicLevels), a genome-scale metabolic model of Cynoglossus semilaevis: 18 reactions and 20 genes.

reaction | equation | compartment | EC | gene rule | PMID
HMR_4592 | D-xylose + H+ + NADPH ⇌ NADP+ + xylitol | cytosol | 1.1.1.21 | LOC103379744 or LOC103382863 or LOC103382877 or LOC107988900 or akr1a1a or LOC103396032 or LOC103396033 or LOC103384179 | -
HMR_4591 | NAD+ + xylitol → H+ + L-xylulose + NADH | cytosol | 1.1.1.15 | pecr or mecr | 13373783
HMR_4590 | H+ + L-xylulose + NADPH → NADP+ + xylitol | cytosol | 1.1.1.10 | dcxr | 28341, 4397414, 6821187
HMR_4593 | NAD+ + xylitol → D-xylulose + H+ + NADH | cytosol | 1.1.1.9 | sord | -
HMR_4595 | ADP + D-xylulose-5-phosphate + H+ ⇌ ATP + D-xylulose | cytosol | 2.7.1.17 | xylb | -
D-xylose aldose-ketose-isomerase | D-xylose ⇌ D-xylulose | cytosol | 5.3.1.5 | - | -
HMR_8342 | H+ + L-xylulose + NADH ⇌ L-arabitol + NAD+ | cytosol | - | - | -
HMR_8353 | 3-dehydro-L-gulonate + H+ ⇌ CO2 + L-xylulose | cytosol | - | - | -
HMR_4594 | D-xylose + NADP+ → D-xylonolactone + H+ + NADPH | cytosol | 1.1.1.179 | dhdh.2 or LOC103378997 | -
HMR_8341 | H+ + L-arabinose + NADPH → L-arabitol + NADP+ | cytosol | 1.1.1.21, 1.1.1.2 | LOC103379744 or akr1a1b or LOC103382863 or LOC103382877 or LOC107988900 or akr1a1a | -
HMR_8344 | glucuronate + H+ + NADPH ⇌ L-gulonate + NADP+ | endoplasmic reticulum | - | akr1a1b | -
HMR_8352 | 3-dehydro-L-gulonate + H+ + NADH ⇌ L-gulonate + NAD+ | cytosol | - | cryl1 | -
HMR_6537 | glucuronate + H+ + NADPH ⇌ L-gulonate + NADP+ | cytosol | 1.1.1.2 | akr1a1b | 1748675
HMR_8726 | ATP + D-ribulose → ADP + H+ + ribulose-5-phosphate | cytosol | - | rbks | -
HMR_8727 | H2O + UDP-glucuronate → D-glucuronate 1-phosphate + 2 H+ + UMP | cytosol | 2.4.1.117 | alg5 | -
HMR_8728 | D-glucuronate 1-phosphate + H2O → glucuronate + Pi | cytosol | - | - | -
ATP:D-glucuronate 1-phosphotransferase | ATP + glucuronate ⇌ ADP + D-glucuronate 1-phosphate | cytosol | 2.7.1.43 | - | -
HMR_8729 | H2O + UDP-glucuronate → glucuronate + H+ + UDP | cytosol | 4.1.1.35 | uxs1 | -

Genes: dcxr, pecr, mecr, LOC103379744, LOC103382863, LOC103382877, LOC107988900, akr1a1a, LOC103396032, LOC103396033, LOC103384179, sord, dhdh.2, LOC103378997, xylb, akr1a1b, cryl1, rbks, alg5, uxs1

Subsystem: Pentose and glucuronate interconversions